7,8-dihydroneopterin triphosphate biosynthesis in Pseudomonas duriflava

Class: Cofactor biosynthesis. Proteins placed by automatic annotation (unreviewed entries).

Sub-pathway: 7,8-dihydroneopterin triphosphate from GTP
Step 1 of 1: GTP cyclohydrolase I (EC 3.5.4.16). Genes: folE (IQ22_03163, A0A562Q7R0)
  GTP + H2O = 7,8-dihydroneopterin 3'-triphosphate + formate + H(+) [RHEA:17473]
